Organism: Zoysia pacifica
Source: PlantRegMap
Method: promoter motif matches that lie in conserved elements or pass the FunTFBS conservation filter

Targets with a functional binding site (FunTFBS) (73):
Zpz_sc00010.1.g00410.1.es.mkhc, Zpz_sc00013.1.g01020.1.sm.mk, Zpz_sc00016.1.g01000.1.am.mk, Zpz_sc00016.1.g01010.1.am.mk, Zpz_sc00017.1.g01270.1.sm.mkhc, Zpz_sc00028.1.g00240.1.am.mk, Zpz_sc00034.1.g00810.1.am.mk, Zpz_sc00035.1.g00290.1.sm.mk, Zpz_sc00039.1.g00220.1.sm.mk, Zpz_sc00045.1.g00720.1.sm.mkhc, Zpz_sc00051.1.g00030.1.am.mkhc, Zpz_sc00060.1.g00940.1.am.mkhc, Zpz_sc00072.1.g00430.1.am.mk, Zpz_sc00079.1.g00590.1.am.mk, Zpz_sc00132.1.g00060.1.am.mk, Zpz_sc00192.1.g00480.1.sm.mkhc, Zpz_sc00235.1.g00120.1.sm.mkhc, Zpz_sc00304.1.g00310.1.am.mk, Zpz_sc00304.1.g00320.1.am.mk, Zpz_sc00324.1.g00270.1.sm.mkhc, Zpz_sc00360.1.g00050.1.am.mk, Zpz_sc00360.1.g00260.1.am.mk, Zpz_sc00363.1.g00030.1.am.mk, Zpz_sc00407.1.g00150.1.am.mk, Zpz_sc00567.1.g00080.1.am.mk,
Zpz_sc00598.1.g00210.1.am.mk, Zpz_sc00648.1.g00010.1.sm.mk, Zpz_sc00650.1.g00160.1.am.mk, Zpz_sc00678.1.g00010.1.am.mk, Zpz_sc00685.1.g00150.1.am.mk, Zpz_sc00758.1.g00050.1.sm.mk, Zpz_sc00791.1.g00130.1.sm.mk, Zpz_sc00841.1.g00210.1.am.mkhc, Zpz_sc00867.1.g00190.1.sm.mk, Zpz_sc00896.1.g00210.1.am.mk, Zpz_sc01096.1.g00100.1.sm.mk, Zpz_sc01148.1.g00170.1.sm.mk, Zpz_sc01266.1.g00130.1.sm.mkhc, Zpz_sc01379.1.g00150.1.sm.mk, Zpz_sc01522.1.g00050.1.sm.mkhc, Zpz_sc01584.1.g00080.1.am.mk, Zpz_sc01587.1.g00110.1.am.mk, Zpz_sc01625.1.g00100.1.sm.mk, Zpz_sc01629.1.g00080.1.am.mk, Zpz_sc01670.1.g00100.1.am.mk, Zpz_sc01716.1.g00040.1.sm.mkhc, Zpz_sc01916.1.g00060.1.sm.mkhc, Zpz_sc01919.1.g00160.1.am.mk, Zpz_sc01946.1.g00060.1.am.mk, Zpz_sc02073.1.g00080.1.sm.mkhc,
Zpz_sc02165.1.g00040.1.am.mk, Zpz_sc02192.1.g00020.1.am.mk, Zpz_sc02379.1.g00090.1.am.mk, Zpz_sc02398.1.g00040.1.am.mk, Zpz_sc02436.1.g00020.1.sm.mk, Zpz_sc02677.1.g00010.1.am.mk, Zpz_sc02694.1.g00060.1.am.mk, Zpz_sc02953.1.g00110.1.am.mk, Zpz_sc03095.1.g00020.1.am.mk, Zpz_sc03152.1.g00010.1.am.mk, Zpz_sc03291.1.g00020.1.am.mk, Zpz_sc03413.1.g00030.1.sm.mk, Zpz_sc03478.1.g00050.1.am.mk, Zpz_sc03483.1.g00010.1.am.mk, Zpz_sc03691.1.g00030.1.sm.mk, Zpz_sc03819.1.g00060.1.am.mk, Zpz_sc03874.1.g00030.1.sm.mkhc, Zpz_sc03892.1.g00020.1.sm.mkhc, Zpz_sc04044.1.g00030.1.es.mkhc, Zpz_sc04295.1.g00030.1.am.mk, Zpz_sc04437.1.g00010.1.am.mk, Zpz_sc04618.1.g00010.1.am.mk, Zpz_sc04632.1.g00040.1.sm.mkhc

Targets with a motif in a conserved element (131):
Zpz_sc01411.1.g00170.1.sm.mk, Zpz_sc01581.1.g00050.1.am.mk, Zpz_sc00008.1.g00110.1.am.mk, Zpz_sc01761.1.g00110.1.am.mk, Zpz_sc00421.1.g00280.1.am.mk, Zpz_sc01042.1.g00230.1.am.mk, Zpz_sc03212.1.g00020.1.es.mkhc, Zpz_sc04751.1.g00010.1.sm.mk, Zpz_sc05234.1.g00030.1.am.mk, Zpz_sc00983.1.g00020.1.sm.mk, Zpz_sc03263.1.g00050.1.am.mk, Zpz_sc04586.1.g00030.1.am.mkhc, Zpz_sc00244.1.g00030.1.am.mk, Zpz_sc01890.1.g00020.1.am.mk, Zpz_sc00103.1.g00580.1.am.mk, Zpz_sc01527.1.g00080.1.sm.mk, Zpz_sc01776.1.g00070.1.am.mk, Zpz_sc00414.1.g00250.1.sm.mk, Zpz_sc02537.1.g00030.1.sm.mkhc, Zpz_sc02155.1.g00140.1.sm.mk, Zpz_sc00001.1.g01760.1.sm.mkhc, Zpz_sc03893.1.g00020.1.sm.mk, Zpz_sc04694.1.g00010.1.am.mk, Zpz_sc00113.1.g00260.1.am.mk, Zpz_sc00275.1.g00460.1.am.mk,
Zpz_sc00371.1.g00350.1.am.mk, Zpz_sc00095.1.g00760.1.am.mk, Zpz_sc01042.1.g00240.1.am.mk, Zpz_sc04201.1.g00030.1.am.mk, Zpz_sc00499.1.g00080.1.sm.mkhc, Zpz_sc00390.1.g00160.1.am.mk, Zpz_sc00515.1.g00070.1.sm.mk, Zpz_sc03303.1.g00060.1.am.mk, Zpz_sc00148.1.g00620.1.sm.mkhc, Zpz_sc00636.1.g00340.1.am.mkhc, Zpz_sc00973.1.g00120.1.sm.mkhc, Zpz_sc00043.1.g00010.1.am.mk, Zpz_sc00666.1.g00160.1.am.mkhc, Zpz_sc03475.1.g00020.1.sm.mkhc, Zpz_sc00381.1.g00320.1.am.mk, Zpz_sc00150.1.g00100.1.sm.mkhc, Zpz_sc01502.1.g00120.1.am.mk, Zpz_sc00035.1.g00620.1.sm.mk, Zpz_sc00649.1.g00170.1.am.mkhc, Zpz_sc02198.1.g00130.1.am.mk, Zpz_sc03907.1.g00020.1.am.mk, Zpz_sc00598.1.g00050.1.sm.mk, Zpz_sc00186.1.g00080.1.es.mkhc, Zpz_sc02442.1.g00130.1.am.mk, Zpz_sc00003.1.g01090.1.am.mk,
Zpz_sc00261.1.g00190.1.es.mkhc, Zpz_sc01142.1.g00020.1.am.mk, Zpz_sc02568.1.g00030.1.am.mk, Zpz_sc02663.1.g00030.1.am.mk, Zpz_sc00539.1.g00290.1.am.mk, Zpz_sc00078.1.g00090.1.es.mkhc, Zpz_sc01310.1.g00110.1.am.mkhc, Zpz_sc00970.1.g00040.1.am.mk, Zpz_sc00036.1.g00110.1.am.mk, Zpz_sc00164.1.g00120.1.am.mkhc, Zpz_sc00294.1.g00010.1.sm.mkhc, Zpz_sc00599.1.g00060.1.sm.mkhc, Zpz_sc02763.1.g00100.1.am.mk, Zpz_sc00948.1.g00080.1.sm.mk, Zpz_sc01618.1.g00020.1.am.mk, Zpz_sc01915.1.g00110.1.am.mk, Zpz_sc00187.1.g00480.1.sm.mk, Zpz_sc00208.1.g00450.1.am.mk, Zpz_sc04032.1.g00040.1.sm.mkhc, Zpz_sc00157.1.g00370.1.sm.mk, Zpz_sc01087.1.g00230.1.sm.mk, Zpz_sc00094.1.g00250.1.sm.mk, Zpz_sc00628.1.g00330.1.sm.mk, Zpz_sc01915.1.g00120.1.am.mk, Zpz_sc00526.1.g00320.1.sm.mk,
Zpz_sc01480.1.g00120.1.sm.mk, Zpz_sc01727.1.g00150.1.am.mk, Zpz_sc00220.1.g00110.1.sm.mk, Zpz_sc00110.1.g00610.1.am.mkhc, Zpz_sc00238.1.g00280.1.sm.mkhc, Zpz_sc01292.1.g00190.1.am.mk, Zpz_sc02463.1.g00090.1.am.mk, Zpz_sc02108.1.g00010.1.sm.mk, Zpz_sc01761.1.g00030.1.sm.mk, Zpz_sc05076.1.g00040.1.am.mk, Zpz_sc00459.1.g00070.1.am.mkhc, Zpz_sc03693.1.g00020.1.am.mk, Zpz_sc00125.1.g00300.1.es.mkhc, Zpz_sc00645.1.g00110.1.sm.mk, Zpz_sc02518.1.g00030.1.am.mk, Zpz_sc00371.1.g00340.1.am.mkhc, Zpz_sc00022.1.g00110.1.sm.mk, Zpz_sc00030.1.g00960.1.am.mk, Zpz_sc00518.1.g00080.1.sm.mkhc, Zpz_sc02814.1.g00060.1.am.mk, Zpz_sc04870.1.g00010.1.am.mk, Zpz_sc04509.1.g00010.1.am.mk, Zpz_sc02043.1.g00060.1.am.mk, Zpz_sc01397.1.g00140.1.am.mk, Zpz_sc02354.1.g00030.1.sm.mk,
Zpz_sc03114.1.g00010.1.am.mk, Zpz_sc00261.1.g00430.1.sm.mk, Zpz_sc00049.1.g00220.1.am.mk, Zpz_sc01095.1.g00240.1.am.mk, Zpz_sc00053.1.g00040.1.am.mk, Zpz_sc01559.1.g00120.1.sm.mk, Zpz_sc00151.1.g00310.1.am.mk, Zpz_sc00107.1.g00440.1.sm.mkhc, Zpz_sc00550.1.g00230.1.am.mk, Zpz_sc00121.1.g00110.1.am.mk, Zpz_sc00001.1.g00620.1.sm.mk, Zpz_sc01381.1.g00050.1.am.mk, Zpz_sc01440.1.g00080.1.am.mkhc, Zpz_sc04348.1.g00020.1.am.mk, Zpz_sc00277.1.g00400.1.am.mk, Zpz_sc00421.1.g00240.1.am.mk, Zpz_sc01081.1.g00070.1.sm.mkhc, Zpz_sc00665.1.g00270.1.sm.mk, Zpz_sc03865.1.g00040.1.am.mk, Zpz_sc00236.1.g00490.1.sm.mkhc, Zpz_sc00301.1.g00220.1.sm.mkhc, Zpz_sc00806.1.g00050.1.am.mkhc, Zpz_sc03143.1.g00030.1.am.mk, Zpz_sc03973.1.g00020.1.sm.mk, Zpz_sc01901.1.g00110.1.sm.mkhc,
Zpz_sc02130.1.g00120.1.sm.mk, Zpz_sc04640.1.g00010.1.am.mk, Zpz_sc00088.1.g00190.1.am.mkhc, Zpz_sc01563.1.g00020.1.am.mk, Zpz_sc00282.1.g00380.1.sm.mk, Zpz_sc01334.1.g00080.1.am.mk

Regulon: Zpz_sc02344.1.g00110.1.am.mk targets
